One subsystem of EMBL GEMs Arcobacter marinus SH 4D Col1, a genome-scale metabolic model of Arcobacter marinus SH 4D Col1: 28 reactions and 23 genes.
The model file names no subsystems; reactions are grouped by the subsystem or pathway that their identifiers have in BiGG, VMH, KEGG or MetaCyc, so a group may be only a fragment of its pathway.

- N2-Acetyl-L-ornithine + 2-Oxoglutarate <=> N-Acetyl-L-glutamate 5-semialdehyde + L-Glutamate in the cytosol. Acetylornithine transaminase (EC 2.6.1.11), encoded by WP_079578004.1.
- N-Acetyl-L-glutamate 5-semialdehyde + Nicotinamide adenine dinucleotide phosphate + Phosphate <=> N-Acetyl-L-glutamyl 5-phosphate + H+ + Nicotinamide adenine dinucleotide phosphate - reduced in the cytosol. N-acetyl-g-glutamyl-phosphate reductase (EC 1.2.1.38), encoded by WP_079578689.1.
- Acetyl-CoA + L-Glutamate => N-Acetyl-L-glutamate + Coenzyme A + H+ in the cytosol. N-acetylglutamate synthase (EC 2.3.1.1), encoded by WP_079579881.1 or WP_079580068.1.
- N-Acetyl-L-glutamate + ATP => N-Acetyl-L-glutamyl 5-phosphate + ADP in the cytosol. Acetylglutamate kinase (EC 2.7.2.8), encoded by WP_079578265.1.
- ATP + L-Glutamate => ADP + L-Glutamate 5-phosphate in the cytosol. Glutamate 5-kinase (EC 2.7.2.11), encoded by WP_079579734.1.
- L-Glutamate 5-phosphate + H+ + Nicotinamide adenine dinucleotide phosphate - reduced => L-Glutamate 5-semialdehyde + Nicotinamide adenine dinucleotide phosphate + Phosphate in the cytosol. Glutamate-5-semialdehyde dehydrogenase (EC 1.2.1.41), encoded by WP_079578086.1.
- L-Glutamate 5-semialdehyde => 1-Pyrroline-5-carboxylate + H+ + H2O in the cytosol. L-glutamate 5-semialdehyde dehydratase (spontaneous), spontaneous (no gene).
- 1-Pyrroline-5-carboxylate + 2 H2O + Nicotinamide adenine dinucleotide => L-Glutamate + H+ + Nicotinamide adenine dinucleotide - reduced in the cytosol. 1-pyrroline-5-carboxylate dehydrogenase (EC 1.5.1.12), encoded by WP_079577899.1.
- 1-Pyrroline-5-carboxylate + 2 H+ + Nicotinamide adenine dinucleotide phosphate - reduced => Nicotinamide adenine dinucleotide phosphate + L-Proline in the cytosol. Pyrroline-5-carboxylate reductase (EC 1.5.1.2), encoded by WP_079577404.1.
- Flavin adenine dinucleotide oxidized + L-Proline => 1-Pyrroline-5-carboxylate + Flavin adenine dinucleotide reduced + H+ in the cytosol. Proline dehydrogenase (EC 1.5.99.8), encoded by WP_079577899.1.
- 1-Pyrroline-5-carboxylate + 2 H+ + Nicotinamide adenine dinucleotide - reduced => Nicotinamide adenine dinucleotide + L-Proline in the cytosol. Pyrroline-5-carboxylate reductase(nadh) (EC 1.5.99.8), encoded by WP_079577404.1.
- S-Adenosyl-L-methionine + H+ => S-Adenosylmethioninamine + CO2 in the cytosol. Adenosylmethionine decarboxylase (EC 4.1.1.50), no gene assigned.
- S-Adenosylmethioninamine + Putrescine => 5-Methylthioadenosine + H+ + Spermidine in the cytosol. Spermidine synthase (EC 2.5.1.16), encoded by WP_079580344.1.
- 5-Methylthioadenosine + H2O => 5-Methylthio-D-ribose + Adenine in the cytosol. Methylthioadenosine nucleosidase (EC 3.2.2.9), encoded by WP_079578256.1 or WP_079579712.1.
- ATP + Reduced glutathione + Spermidine => ADP + Glutathionylspermidine + H+ + Phosphate in the cytosol. Glutathionylspermidine synthetase (EC 6.3.1.8, 6.3.1.9), encoded by WP_079578459.1.
- Glutathionylspermidine + H2O => Reduced glutathione + Spermidine in the cytosol. Glutathionylspermidine amidase (EC 3.5.1.-, 3.5.1.78), encoded by WP_079578459.1.
- 2 ATP + L-Glutamine + H2O + Bicarbonate => 2 ADP + Carbamoyl phosphate + L-Glutamate + 2 H+ + Phosphate in the cytosol. Carbamoyl-phosphate synthase (glutamine-hydrolysing) (EC 6.3.5.5), encoded by WP_079577282.1 and WP_079580267.1.
- Carbamoyl phosphate + Ornithine <=> L-Citrulline + H+ + Phosphate in the cytosol. Ornithine carbamoyltransferase (EC 2.1.3.3), encoded by WP_079579148.1.
- L-Aspartate + ATP + L-Citrulline => AMP + N(omega)-(L-Arginino)succinate + H+ + Diphosphate in the cytosol. Argininosuccinate synthase (EC 6.3.4.5), encoded by WP_079579114.1.
- N(omega)-(L-Arginino)succinate <=> L-Arginine + Fumarate in the cytosol. Argininosuccinate lyase (EC 4.3.2.1), encoded by WP_079578681.1.
- L-Arginine + H+ => Agmatine + CO2 in the cytosol. Arginine decarboxylase (EC 4.1.1.19), encoded by WP_079579896.1.
- Agmatine + H2O => Putrescine + Urea in the cytosol. Agmatinase (EC 3.5.3.11), encoded by WP_079577002.1.
- 2-Oxoglutarate + Putrescine => 4-Aminobutanal + L-Glutamate in the cytosol. Putrescine Transaminase (EC 2.6.1.82), no gene assigned.
- 4-Aminobutanal + H2O + Nicotinamide adenine dinucleotide => 4-Aminobutanoate + 2 H+ + Nicotinamide adenine dinucleotide - reduced in the cytosol. Aminobutyraldehyde dehydrogenase (EC 1.2.1.3), encoded by WP_079577938.1.
- 4-Aminobutanoate + 2-Oxoglutarate => L-Glutamate + Succinic semialdehyde in the cytosol. 4-aminobutyrate transaminase (EC 2.6.1.19), no gene assigned.
- H2O + Nicotinamide adenine dinucleotide + Succinic semialdehyde => 2 H+ + Nicotinamide adenine dinucleotide - reduced + Succinate in the cytosol. Succinate-semialdehyde dehydrogenase (NAD) (EC 1.2.1.24), encoded by WP_079577938.1 or WP_079579901.1 or WP_079579992.1.
- H2O + Nicotinamide adenine dinucleotide phosphate + Succinic semialdehyde => 2 H+ + Nicotinamide adenine dinucleotide phosphate - reduced + Succinate in the cytosol. Succinate-semialdehyde dehydrogenase (NADP) (EC 1.2.1.79), encoded by WP_079577938.1 or WP_079579901.1.
- 2-Oxoglutarate + Ornithine => L-Glutamate + L-Glutamate 5-semialdehyde in the cytosol. Ornithine transaminase (EC 2.6.1.13), encoded by WP_079578004.1.

Genes: WP_079577938.1, WP_079578265.1, WP_079579881.1, WP_079580068.1, WP_079578004.1, WP_079577002.1, WP_079578689.1, WP_079579896.1, WP_079578681.1, WP_079579114.1, WP_079577282.1, WP_079580267.1, WP_079578086.1, WP_079579734.1, WP_079578459.1, WP_079578256.1, WP_079579712.1, WP_079579148.1, WP_079577899.1, WP_079577404.1, WP_079580344.1, WP_079579901.1, WP_079579992.1

Subsystem: Arginine and proline metabolism